Pyridoxal 5'-phosphate salvage in Maribacter ulvicola

Class: Cofactor metabolism. Proteins placed by automatic annotation (unreviewed entries).

Sub-pathway: pyridoxal 5'-phosphate from pyridoxine 5'-phosphate
Step 1 of 1: pyridoxal 5'-phosphate synthase (EC 1.4.3.5). Genes: pdxH (SAMN05421797_105108, A0A1N6XFZ0)
  pyridoxine 5'-phosphate + O2 = pyridoxal 5'-phosphate + H2O2 [RHEA:15149]
  pyridoxamine 5'-phosphate + O2 + H2O = pyridoxal 5'-phosphate + H2O2 + NH4(+) [RHEA:15817]
